Pectin degradation in Croceivirga radicis

Class: Glycan metabolism. Proteins placed by automatic annotation (unreviewed entries).

Sub-pathway: 2-dehydro-3-deoxy-D-gluconate from pectin
Step 1 of 5: pectinesterase (EC 3.1.1.11). Genes: BUL40_09960 (A0A1V6LQI3)
  [(1->4)-alpha-D-galacturonosyl methyl ester](n) + n H2O = [(1->4)-alpha-D-galacturonosyl](n) + n methanol + n H(+) [RHEA:22380]
Step 4 of 5: 5-dehydro-4-deoxy-D-glucuronate isomerase (EC 5.3.1.17). Genes: kduI (BUL40_10070, A0A1V6LQJ6)
  5-dehydro-4-deoxy-D-glucuronate = 3-deoxy-D-glycero-2,5-hexodiulosonate [RHEA:23896]
